One subsystem of AGORA2 Streptococcus agalactiae ERR2221173, a genome-scale metabolic model of Streptococcus agalactiae ERR2221173, version 2.01: 4 reactions and 4 genes.

reaction | equation | compartment | EC | gene rule | PMID
Alanyl Aminopeptidase (Cys-Gly) | L-cysteinylglycine + H2O -> L-cysteine + Glycine | cytosol | 3.4.11.1, 3.4.11.2, 3.4.11.23, 3.4.13.-, 3.4.13.18 | ERR2221173.contigs.RAST.CDS.1678 or ERR2221173.contigs.RAST.CDS.1224 | -
Gamma-Glutamylcysteine Synthetase | ATP + L-cysteine + L-glutamate -> ADP + gamma-L-Glutamyl-L-cysteine + H+ + phosphate | cytosol | 6.3.2.2 | ERR2221173.contigs.RAST.CDS.1357 | -
Glutathione Synthetase | ATP + gamma-L-Glutamyl-L-cysteine + Glycine -> ADP + Reduced glutathione + H+ + phosphate | cytosol | 6.3.2.3 | ERR2221173.contigs.RAST.CDS.1357 | -
glutathione disulfide reductase | 2 Reduced glutathione + NADP+ <-> Oxidized glutathione + H+ + NADPH | cytosol | 1.8.1.7 | ERR2221173.contigs.RAST.CDS.2060 | -

Subsystem: Glutathione metabolism